# Photosynthesis > photophosphorylation > cytochrome b6/f complex > Rieske iron-sulfur component PetC

Organism: Micromonas commoda
Source: MapMan bin assignment (PLAZA 5.0)

Genes assigned to this bin (1):
- MCO06G171

Identifier: 1.1.2.3
Parent bin: Photosynthesis > photophosphorylation > cytochrome b6/f complex
